Pathway: Nucleotide excision repair - Cylindrospermum stagnale
KEGG pathway csg03420
Organism: Cylindrospermum stagnale (Prokaryotes > Bacteria > Cyanobacteriota > Cylindrospermum)
Derived from the reference map by orthology, which does not show that the pathway is active here.
Class: Genetic Information Processing > Replication and repair

Genes:
- Cylst_5724: transcription-repair coupling factor Mfd [K03723; EC 5.6.2.4]
- Cylst_3498: Excinuclease ABC subunit
- Cylst_6000: Excinuclease ABC subunit
- Cylst_4915: Excinuclease ABC subunit
